Organism: Geopseudomonas sagittaria. Proteins placed by automatic annotation (unreviewed entries).

Sub-pathway: (S)-dihydroorotate from bicarbonate
Step 1 of 3: carbamoyl-phosphate synthase (glutamine-hydrolyzing) (EC 6.3.5.5); glutaminase (EC 3.5.1.2). Genes: carA (SAMN05216229_10459, A0A1I5RVS1)
  hydrogencarbonate + L-glutamine + 2 ATP + H2O = carbamoyl phosphate + L-glutamate + 2 ADP + phosphate + 2 H(+) [RHEA:18633]
  L-glutamine + H2O = L-glutamate + NH4(+) [RHEA:15889]
Step 1 of 3: carbamoyl-phosphate synthase (glutamine-hydrolyzing) (EC 6.3.5.5); carbamoyl-phosphate synthase (ammonia) (EC 6.3.4.16). Genes: carB (SAMN05216229_10458, A0A1I5RW78)
  hydrogencarbonate + L-glutamine + 2 ATP + H2O = carbamoyl phosphate + L-glutamate + 2 ADP + phosphate + 2 H(+) [RHEA:18633]
  hydrogencarbonate + NH4(+) + 2 ATP = carbamoyl phosphate + 2 ADP + phosphate + 2 H(+) [RHEA:18029]
Step 2 of 3: aspartate carbamoyltransferase (EC 2.1.3.2). Genes: pyrB (SAMN05216229_104204, A0A1I5S5G3)
  carbamoyl phosphate + L-aspartate = N-carbamoyl-L-aspartate + phosphate + H(+) [RHEA:20013]
Step 3 of 3: dihydroorotase (EC 3.5.2.3). Genes: pyrC (SAMN05216229_11711, A0A1I5XN22)
  (S)-dihydroorotate + H2O = N-carbamoyl-L-aspartate + H(+) [RHEA:24296]

Sub-pathway: orotate from (S)-dihydroorotate (quinone route)
Step 1 of 1: dihydroorotate dehydrogenase (quinone) (EC 1.3.5.2). Genes: pyrD (SAMN05216229_11050, A0A1I5V937)
  (S)-dihydroorotate + a quinone = orotate + a quinol [RHEA:30187]

Sub-pathway: UMP from orotate
Step 1 of 2: orotate phosphoribosyltransferase (EC 2.4.2.10). Genes: pyrE (SAMN05216229_108131, A0A1I5UHW4)
  orotidine 5'-phosphate + diphosphate = orotate + 5-phospho-alpha-D-ribose 1-diphosphate [RHEA:10380]
Step 2 of 2: orotidine-5'-phosphate decarboxylase (EC 4.1.1.23). Genes: pyrF (SAMN05216229_103343, A0A1I5RGT4)
  orotidine 5'-phosphate + H(+) = UMP + CO2 [RHEA:11596]

Pathway: UMP biosynthesis via de novo pathway (pyrimidine metabolism) in Geopseudomonas sagittaria.
